Organism: Rattus norvegicus (translated from human by orthology)
Evidence: text mining, prediction, high-throughput screens or automatic expansion of pathway diagrams; not curated as such by hand

Text-mined or predicted regulation:
1. Tal1 induces transcription of [this gene product] [GEREDB; PMID 17460775]
2. Transcription factors without a cited paper, each regulates transcription of [this gene product]: A0A8I5ZMQ8, Ets1, Fos, Foxa1 [PAZAR, DoRothEA confidence D]; A0A8I5ZPH2, A0A8I5ZRK7 [ReMap, DoRothEA confidence D]; E2f4 [ENCODE-proximal, PAZAR, DoRothEA confidence D]

Target: Stil
Identifier: A0A0G2KB96